Proline degradation in Pseudoclavibacter Marseille-Q3772

Genome GCF_916618895.1 (Actinomycetota); 1 of 2 orthologous groups present.

- AdhE, Succinate-semialdehyde dehydrogenase (COG1012; EC 1.2.1.16): LG370_RS02085 (WP_225751188.1, 507 aa), LG370_RS02860 (WP_225751323.1, 458 aa), LG370_RS05305 (WP_225751750.1, 490 aa), LG370_RS05790 (WP_225751838.1, 1443 aa), LG370_RS08630 (WP_225752343.1, 460 aa), LG370_RS08670 (WP_225752351.1, 498 aa)
Not found in this genome: PutA (COG0506)
